One subsystem of Lelliottia_amnigena_S10_bc10_testmultiplegenomes (TheMEMOLab/SalmonMicrobialGenomeAtlas_SMGA), a genome-scale metabolic model of Lelliottia amnigena: 8 reactions and 22 genes.

reaction | equation | compartment | EC | gene rule | PMID
Formate Dehydrogenase | Formate + Nicotinamide adenine dinucleotide -> Carbon dioxide + Nicotinamide adenine dinucleotide - reduced | cytosol | 1.2.1.2 | (Lelliottia_amnigena_S10_bc10__testmultiplegenomes.RAST.CDS.4928 or Lelliottia_amnigena_S10_bc10__testmultiplegenomes.RAST.CDS.78) or Lelliottia_amnigena_S10_bc10__testmultiplegenomes.RAST.CDS.2757 or (Lelliottia_amnigena_S10_bc10__testmultiplegenomes.RAST.CDS.80 or Lelliottia_amnigena_S10_bc10__testmultiplegenomes.RAST.CDS.82 or Lelliottia_amnigena_S10_bc10__testmultiplegenomes.RAST.CDS.81) or Lelliottia_amnigena_S10_bc10__testmultiplegenomes.RAST.CDS.460 or (Lelliottia_amnigena_S10_bc10__testmultiplegenomes.RAST.CDS.4926 or Lelliottia_amnigena_S10_bc10__testmultiplegenomes.RAST.CDS.2755 or Lelliottia_amnigena_S10_bc10__testmultiplegenomes.RAST.CDS.2754) or (Lelliottia_amnigena_S10_bc10__testmultiplegenomes.RAST.CDS.79 or Lelliottia_amnigena_S10_bc10__testmultiplegenomes.RAST.CDS.4927) or Lelliottia_amnigena_S10_bc10__testmultiplegenomes.RAST.CDS.2756 | -
Glycolaldehyde dehydrogenase | glycolaldehyde + Water + Nicotinamide adenine dinucleotide <-> glycolate + 2 proton + Nicotinamide adenine dinucleotide - reduced | cytosol | - | Lelliottia_amnigena_S10_bc10__testmultiplegenomes.RAST.CDS.5337 or Lelliottia_amnigena_S10_bc10__testmultiplegenomes.RAST.CDS.5336 or Lelliottia_amnigena_S10_bc10__testmultiplegenomes.RAST.CDS.5335 | -
Glyoxylate synthase, reversible | Coenzyme A + proton + L-malate <-> Acetyl-CoA + glyoxylate + Water | cytosol | - | Lelliottia_amnigena_S10_bc10__testmultiplegenomes.RAST.CDS.3121 | -
Glycolate dehydrogenase (NAD) | glyoxylate + proton + Nicotinamide adenine dinucleotide - reduced -> glycolate + Nicotinamide adenine dinucleotide | cytosol | 1.1.1.26, 1.1.1.29, 1.1.1.79 | Lelliottia_amnigena_S10_bc10__testmultiplegenomes.RAST.CDS.4645 or Lelliottia_amnigena_S10_bc10__testmultiplegenomes.RAST.CDS.4644 | -
Phosphoglycolate Phosphatase | 2-phosphonatoglycolate(3-) + Water -> glycolate + hydrogenphosphate | cytosol | 3.1.3.18 | Lelliottia_amnigena_S10_bc10__testmultiplegenomes.RAST.CDS.2386 | -
tartronate semialdehyde reductase irreversible | 2-Hydroxy-3-oxopropanoate + proton + Nicotinamide adenine dinucleotide - reduced -> D-glycerate + Nicotinamide adenine dinucleotide | cytosol | - | Lelliottia_amnigena_S10_bc10__testmultiplegenomes.RAST.CDS.2129 | -
Glycerate Kinase | ATP + D-glycerate -> D-Glycerate 2-phosphate + ADP + proton | cytosol | 2.7.1.165, 2.7.1.31 | Lelliottia_amnigena_S10_bc10__testmultiplegenomes.RAST.CDS.2128 | -
tartronate semialdehyde reductase, NADP | 2-Hydroxy-3-oxopropanoate + proton + Nicotinamide adenine dinucleotide phosphate - reduced <-> D-glycerate + Nicotinamide adenine dinucleotide phosphate | cytosol | - | Lelliottia_amnigena_S10_bc10__testmultiplegenomes.RAST.CDS.2129 | -

Subsystem: Glyoxylate and dicarboxylate metabolism